Organism: Acinetobacter marinus. Proteins placed by automatic annotation (unreviewed entries).

Sub-pathway: UDP from UMP (UMPK route)
Step 1 of 1: UMP kinase (EC 2.7.4.22). Genes: pyrH (SAMN05421749_102423, A0A1G6HPE0)
  UMP + ATP = UDP + ADP [RHEA:24400]

Sub-pathway: CTP from UDP
Step 2 of 2: CTP synthase (glutamine hydrolyzing) (EC 6.3.4.2). Genes: pyrG (SAMN05421749_101387, A0A1G6GT54)
  UTP + L-glutamine + ATP + H2O = CTP + L-glutamate + ADP + phosphate + 2 H(+) [RHEA:26426]
  L-glutamine + H2O = L-glutamate + NH4(+) [RHEA:15889]
  UTP + NH4(+) + ATP = CTP + ADP + phosphate + 2 H(+) [RHEA:16597]

Pathway: CTP biosynthesis via de novo pathway (pyrimidine metabolism) in Acinetobacter marinus.
